Histidine biosynthesis in Chloracidobacterium thermophilum B

Genome GCF_000226295.1 (Acidobacteriota); 10 of 11 orthologous groups present.

- PrsA, Phosphoribosylpyrophosphate synthetase (COG0462; EC 2.7.6.1): CABTHER_RS08075 (WP_041569160.1, 312 aa)
- HisG, ATP phosphoribosyltransferase (COG0040; EC 2.4.2.17): CABTHER_RS07495 (WP_014100011.1, 208 aa)
- HisI2, Phosphoribosyl-ATP pyrophosphohydrolase (COG0140; EC 3.6.1.31): CABTHER_RS05020 (WP_014099513.1, 246 aa)
- HisI1, Phosphoribosyl-AMP cyclohydrolase (COG0139; EC 3.5.4.19): CABTHER_RS05020 (WP_014099513.1, 246 aa)
- HisA, Phosphoribosylformimino-5-aminoimidazole carboxamide ribonucleotide (ProFAR) isomerase (COG0106; EC 5.3.1.16): CABTHER_RS09570 (WP_041569835.1, 250 aa)
- HisF, Imidazole glycerol-phosphate, synthase subunit (COG0107; EC 4.3.2.10): CABTHER_RS10075 (WP_014100537.1, 256 aa)
- HisH, Imidazole glycerol-phosphate synthase, glutamine amidotransferase subunit (COG0118; EC 4.3.2.10): CABTHER_RS01360 (WP_014098780.1, 204 aa)
- HisB2, Imidazole glycerol-phosphate dehydratase (COG0131; EC 4.2.1.19): CABTHER_RS05740 (WP_014099658.1, 196 aa)
- HisB1/GmhB, Histidinol phosphatase, HAD superfamily (COG0241; EC 3.1.3.15): CABTHER_RS07595 (WP_014100031.1, 208 aa)
- HisD, Histidinol dehydrogenase (COG0141; EC 1.1.1.23): CABTHER_RS09870 (WP_014100496.1, 464 aa)
Not found in this genome: HIS2 (COG1387)
